Organism: Metarhizium hybridum. Proteins placed by automatic annotation (unreviewed entries).

Member: pyruvate, water dikinase (EC 2.7.9.2). Genes: MAN_01874 (A0A0B4F5H1)
  pyruvate + ATP + H2O = phosphoenolpyruvate + AMP + phosphate + 2 H(+) [RHEA:11364]
Member: triose-phosphate isomerase (EC 5.3.1.1). Genes: MAN_03631 (A0A0B4F3Q5), MAN_03120 (A0A0B4GIV8)
  D-glyceraldehyde 3-phosphate = dihydroxyacetone phosphate [RHEA:18585]
Member: phosphoenolpyruvate carboxykinase (ATP) (EC 4.1.1.49). Genes: MAN_04444 (A0A0B4FPQ9)
  oxaloacetate + ATP = phosphoenolpyruvate + ADP + CO2 [RHEA:18617]
Member: pyruvate carboxylase (EC 6.4.1.1). Genes: MAN_04754 (A0A0B4F7K6)
  hydrogencarbonate + pyruvate + ATP = oxaloacetate + ADP + phosphate + H(+) [RHEA:20844]

Pathway: gluconeogenesis (carbohydrate biosynthesis) in Metarhizium hybridum.
